2-O-alpha-Mannosyl-D-glycerate Degradation (SMP0489823, PW513733)

Organism: Dialister invisus DSM 15470
Category: Metabolite Pathway / Metabolic
Propagated by homology from SMP0002108

Summary:
2-O-α-Mannosyl-D-glycerate (MG; also named as Alpha-Mannosylglycerate) is an organic compound that will affect the osmosis in hyperthermophilic archaea and bacteria. In E.coli, 2-O-α-mannosyl-D-glycerate PTS permease (mngA) import MG into cell, and then phosphorylate MG to 2-O-(6-phospho-α-mannosyl)-D-glycerate by phosphocarrier protein HPr. 2-O-(6-phospho-α-mannosyl)-D-glycerate is converted to glyceric acid as well as mannose 6-phosphate by alpha-mannosidase mngB. Finally, glyceric acid is catalyzed to 2-Phospho-D-glyceric acid with ATP as energy source by Glycerate kinase 2. E.coli can't use MG as osmotic stress protection, but it can use MG as a carbon source.

Proteins:
Transcriptional regulator, GntR family

Genes in the diagram:
GCWU000321_01810, GCWU000321_01799, GCWU000321_01907, GCWU000321_01077

Compounds and other labels in the diagram:
2(α-D-Mannosyl)-D-glycerate; 2-O-(6-Phospho-α-mannosyl)-D-glycerate; 2-Phospho-D-glyceric acid; Adenosine diphosphate; Adenosine triphosphate; Gluconeogenesis; Glyceric acid; Hydrogen Ion; L-Malic acid; Mannose 6-phosphate; Protein; Water